A KEGG organism pathway
Organism: Exiguobacterium acetylicum (Prokaryotes > Bacteria > Bacilli > Exiguobacterium)
The steps and any description are KEGG's general ones. This genome's genes are matched to them by orthology.

## Reactions
* di-trans,poly-cis-Undecaprenyl diphosphate => di-trans,poly-cis-Undecaprenyl phosphate. di-trans,poly-cis-Undecaprenyl diphosphate + H2O <=> di-trans,poly-cis-Undecaprenyl phosphate + Orthophosphate (R05627, EC 3.6.1.27). Catalysed by undecaprenyl-diphosphatase: KKI46_02420.
* UDP-N-acetyl-D-glucosamine + di-trans,poly-cis-Undecaprenyl phosphate => N-Acetyl-alpha-D-glucosaminyl-diphospho-ditrans,octacis-undecaprenol. UDP-N-acetyl-D-glucosamine + di-trans,poly-cis-Undecaprenyl phosphate <=> N-Acetyl-alpha-D-glucosaminyl-diphospho-ditrans,octacis-undecaprenol + UMP (R12859, EC 2.7.8.33). Catalysed by UDP-GlcNAc:undecaprenyl-phosphate/decaprenyl-phosphate GlcNAc-1-phosphate transferase: KKI46_13520.
* N-Acetyl-alpha-D-glucosaminyl-diphospho-ditrans,octacis-undecaprenol + UDP-N-acetyl-D-mannosamine => N-Acetyl-beta-D-mannosaminyl-(1->4)-N-acetyl-alpha-D-glucosaminyl-diphospho-ditrans,octacis-undecaprenol. UDP-N-acetyl-D-mannosamine + N-Acetyl-alpha-D-glucosaminyl-diphospho-ditrans,octacis-undecaprenol <=> N-Acetyl-beta-D-mannosaminyl-(1->4)-N-acetyl-alpha-D-glucosaminyl-diphospho-ditrans,octacis-undecaprenol + UDP (R06129, EC 2.4.1.187). Catalysed by N-acetylglucosaminyldiphosphoundecaprenol N-acetyl-beta-D-mannosaminyltransferase: KKI46_15645.
* N-Acetyl-beta-D-mannosaminyl-(1->4)-N-acetyl-alpha-D-glucosaminyl-diphospho-ditrans,octacis-undecaprenol + CDP-glycerol => 4-O-[(2R)-1-Glycerophospho]-N-acetyl-beta-D-mannosaminyl-(1->4)-N-acetyl-alpha-D-glucosaminyl-diphospho-ditrans,octacis-undecaprenol. CDP-glycerol + N-Acetyl-beta-D-mannosaminyl-(1->4)-N-acetyl-alpha-D-glucosaminyl-diphospho-ditrans,octacis-undecaprenol <=> CMP + 4-O-[(2R)-1-Glycerophospho]-N-acetyl-beta-D-mannosaminyl-(1->4)-N-acetyl-alpha-D-glucosaminyl-diphospho-ditrans,octacis-undecaprenol (R12860, EC 2.7.8.44). Catalysed by teichoic acid glycerol-phosphate primase: KKI46_03305.
* CDP-glycerol + 4-O-[(2R)-1-Glycerophospho]-N-acetyl-beta-D-mannosaminyl-(1->4)-N-acetyl-alpha-D-glucosaminyl-diphospho-ditrans,octacis-undecaprenol => PolyGroP-WTA. n CDP-glycerol + 4-O-[(2R)-1-Glycerophospho]-N-acetyl-beta-D-mannosaminyl-(1->4)-N-acetyl-alpha-D-glucosaminyl-diphospho-ditrans,octacis-undecaprenol <=> n CMP + PolyGroP-WTA (R12861, EC 2.7.8.12). Catalysed by CDP-glycerol glycerophosphotransferase: KKI46_07090, KKI46_13655.
* PolyGroP-WTA + UDP-D-glucose => alpha-Glycosylated WTA. n UDP-D-glucose + PolyGroP-WTA <=> n UDP + alpha-Glycosylated WTA (R12862, EC 2.4.1.52). Catalysed by poly(glycerol-phosphate) alpha-glucosyltransferase: KKI46_07095.
* CDP-ribitol + 4-O-[(2R)-1-Glycerophospho]-N-acetyl-beta-D-mannosaminyl-(1->4)-N-acetyl-alpha-D-glucosaminyl-diphospho-ditrans,octacis-undecaprenol => Und-PP-GlcNAc-ManNAc-GroP-RboP. CDP-ribitol + 4-O-[(2R)-1-Glycerophospho]-N-acetyl-beta-D-mannosaminyl-(1->4)-N-acetyl-alpha-D-glucosaminyl-diphospho-ditrans,octacis-undecaprenol <=> CMP + Und-PP-GlcNAc-ManNAc-GroP-RboP (R12864, EC 2.7.8.46). Catalysed by teichoic acid ribitol-phosphate primase: KKI46_01225.
* CDP-ribitol + Und-PP-GlcNAc-ManNAc-GroP-RboP => PolyRboP-WTA. n CDP-ribitol + Und-PP-GlcNAc-ManNAc-GroP-RboP <=> n CMP + PolyRboP-WTA (R12865, EC 2.7.8.47). Catalysed by CDP-ribitol ribitolphosphotransferase / teichoic acid ribitol-phosphate polymerase: KKI46_01210.
* (GlcNAc)1 (Gro)2 (ManNAc)1 (P)2 (PP-Und)1 + CDP-ribitol => (GlcNAc)1 (Gro)2 (ManNAc)1 (Rib-ol)1 (*)1 (P)3 (PP-Und)1. n CDP-ribitol + G13172 <=> n CMP + G13173 (R12869, EC 2.7.8.14). Catalysed by CDP-ribitol ribitolphosphotransferase / teichoic acid ribitol-phosphate polymerase: KKI46_01210.
* UDP-N-acetyl-alpha-D-glucosamine => UDP-2-acetamido-4-dehydro-2,6-dideoxyglucose. UDP-N-acetyl-alpha-D-glucosamine <=> UDP-2-acetamido-4-dehydro-2,6-dideoxyglucose + H2O (R10266, EC 4.2.1.135). Catalysed by UDP-N-acetylglucosamine 4,6-dehydratase: KKI46_14000.
* UDP-D-glucose + 1,2-Diacyl-sn-glycerol => beta-Glc-DAG. UDP-D-glucose + 1,2-Diacyl-sn-glycerol <=> UDP + beta-Glc-DAG (R12898, EC 2.4.1.315). Catalysed by processive 1,2-diacylglycerol beta-glucosyltransferase: KKI46_07690.
* UDP-D-glucose + beta-Glc-DAG => Glc2-DAG. UDP-D-glucose + beta-Glc-DAG <=> UDP + Glc2-DAG (R12899, EC 2.4.1.315). Catalysed by processive 1,2-diacylglycerol beta-glucosyltransferase: KKI46_07690.
* Phosphatidylglycerol + Glc2-DAG => GroP-Glc2DAG. Phosphatidylglycerol + Glc2-DAG <=> 1,2-Diacyl-sn-glycerol + GroP-Glc2DAG (R12900, EC 2.7.8.20). Catalysed by lipoteichoic acid synthase: KKI46_04775, KKI46_14935.
* Phosphatidylglycerol + GroP-Glc2DAG => Polyglycerolphosphate lipoteichoic acid. n Phosphatidylglycerol + GroP-Glc2DAG <=> n 1,2-Diacyl-sn-glycerol + Polyglycerolphosphate lipoteichoic acid (R12901). Catalysed by lipoteichoic acid synthase: KKI46_04775, KKI46_14935.
* Phosphatidylglycerol + GroP-Gal-Glc-DAG => Polyglycerolphosphate lipoteichoic acid. n Phosphatidylglycerol + GroP-Gal-Glc-DAG <=> n 1,2-Diacyl-sn-glycerol + Polyglycerolphosphate lipoteichoic acid (R12813). Catalysed by lipoteichoic acid synthase: KKI46_04775, KKI46_14935.

## Other genes on the map
* KKI46_03140: LCP family protein [K01005; EC 2.7.8.-]
* KKI46_04460: LCP family protein [K01005; EC 2.7.8.-]
* KKI46_13500: LCP family protein [K01005; EC 2.7.8.-]
* KKI46_13945: LCP family protein [K01005; EC 2.7.8.-]
* KKI46_14325: LCP family protein [K01005; EC 2.7.8.-]

Name of this pathway: Teichoic acid biosynthesis - Exiguobacterium acetylicum
KEGG pathway eace00552
Class: Metabolism > Glycan biosynthesis and metabolism

Teichoic acids (TAs) are a class of cell surface glycopolymers found in the cell wall of Gram-positive bacteria. They are anionic polymers consisting of glycerol phosphate (GroP) or ribitol phosphate (RboP) repeat units linked by phosphodiester bonds. There are two types of teichoic acids: wall teichoic acid (WTA), which is attached to peptidoglycan by a disaccharide linkage unit, and lipoteichoic acid (LTA), which is attached to the plasma membrane by the Glc-DAG anchor. The repat units of both WTA and LTA may further be modified by glycosyl residues and/or D-alanine esters, generating structural variations.
